One subsystem of Path2Models BMID000000142304, a genome-scale metabolic model of Thielavia terrestris (strain ATCC 38088 / NRRL 8126): 8 reactions and 5 genes.
The model assigns no subsystems; reactions are grouped by the KEGG pathway of their KEGG reaction, so a group may be only a fragment of its pathway. Arrows are two-way because the pipeline did not curate directions.

1. Thiamin-triphosphate phosphohydrolase, EC 3.6.1.28
   Thiamin triphosphate + H2O <-> H(+) + Thiamine diphosphate + phosphate  (intracellular)
   Genes: THITE_2010984 or THITE_65995

2. ATP:thiamine-diphosphate phosphotransferase, EC 2.7.4.15, 2.7.6.2
   Thiamin triphosphate + ADP <-> ATP + Thiamine diphosphate  (intracellular)
   Genes: THITE_65995 or THITE_2010984

3. ATP:thiamine diphosphotransferase, EC 2.7.6.2
   H(+) + AMP + Thiamine diphosphate <-> ATP + Thiamine  (intracellular)
   Genes: THITE_65995

4. L-cysteine:[ThiI] sulfurtransferase, EC 2.8.1.7
   L-cysteine zwitterion + [Enzyme]-cysteine <-> L-alanine zwitterion + [Enzyme]-S-sulfanylcysteine  (intracellular)
   Genes: THITE_2106307

5. ATP:4-methyl-5-(2-hydroxyethyl)-thiazole 2-phosphotransferase, EC 2.7.1.50
   H(+) + ADP + 4-methyl-5-(2-phosphonatooxyethyl)thiazole(2-) <-> ATP + 5-(2-hydroxyethyl)-4-methylthiazole  (intracellular)
   Genes: THITE_2119543

6. ATP:4-amino-2-methyl-5-phosphomethylpyrimidine phosphotransferase, EC 2.7.4.7
   2-Methyl-4-amino-5-hydroxymethylpyrimidine diphosphate + ADP <-> ATP + 4-amino-2-methyl-5-phosphonatomethylpyrimidine(2-)  (intracellular)
   Genes: THITE_2120167

7. ATP:4-amino-5-hydroxymethyl-2-methylpyrimidine 5-phosphotransferase, EC 2.7.1.49
   H(+) + ADP + 4-amino-2-methyl-5-phosphonatomethylpyrimidine(2-) <-> ATP + 4-amino-5-hydroxymethyl-2-methylpyrimidine  (intracellular)
   Genes: THITE_2120167

8. 2-methyl-4-amino-5-hydroxymethylpyrimidine-diphosphate:4-methyl-5-(2-phosphoethyl)-thiazole 2-methyl-4-aminopyridine-5-methenyltransferase, EC 2.5.1.3
   H(+) + 2-Methyl-4-amino-5-hydroxymethylpyrimidine diphosphate + 4-methyl-5-(2-phosphonatooxyethyl)thiazole(2-) <-> diphosphate(3-) + thiamine(1+) monophosphate(2-)  (intracellular)
   Genes: THITE_2119543

Subsystem: Thiamine metabolism